Regulon: LOC101510787 targets
Species: Cicer arietinum
Database: PlantRegMap
Method: promoter scan with the factor's binding motif, no further support

Genes with the motif in their promoter (444):
LOC105852569, LOC101510392, LOC101508709, LOC101508565, LOC101501734, LOC105852976, LOC105852389, LOC101509924, LOC101499330, LOC101506591, LOC101494260, LOC101505103, LOC101511095, LOC101498331, LOC101498342, LOC101509448, LOC101502455, LOC101511710, LOC101502122, LOC101510642, LOC101503939, LOC101499465, LOC101503109, LOC101493701, LOC101514214,
LOC105851456, LOC101492430, LOC101495983, LOC101497112, LOC101495121, LOC101490607, LOC101495424, LOC105851389, LOC101499534, LOC105852669, LOC105852946, LOC101508909, LOC101497435, LOC101490187, LOC101497763, LOC101491969, LOC101494174, LOC101497622, LOC101508481, LOC101512249, LOC101509670, LOC101514030, LOC101497577, LOC105851131, LOC101491337,
LOC101498094, LOC105852818, LOC101505673, LOC101497451, LOC101497840, LOC101500441, LOC105851160, LOC105852605, LOC101496372, LOC105852123, LOC101507637, LOC101495304, LOC101494730, LOC101504721, LOC101490046, LOC101500247, LOC101513578, LOC101498888, LOC101503154, LOC101500606, LOC105852064, LOC101513782, LOC101496602, LOC101494445, LOC101504699,
LOC101510743, LOC101504651, LOC101510021, LOC101496636, LOC101494573, LOC101491487, LOC105852150, LOC101497604, LOC101505703, LOC101514657, LOC101512937, LOC101509801, LOC101502096, LOC101490786, TRNAI-AAU, LOC101502871, LOC101511421, LOC101510369, LOC101488833, LOC101498003, LOC101508967, LOC101508074, LOC101510130, LOC101506255, LOC101489562,
LOC105852342, LOC105852682, LOC101498949, LOC101493333, LOC101498698, LOC101508321, LOC101513860, LOC101496673, LOC101514779, LOC101498203, LOC105851880, LOC101494988, LOC101493810, LOC101512602, LOC101512946, LOC101508901, LOC101515133, LOC101497125, LOC101509476, LOC105851927, LOC101506923, LOC101493157, LOC101500308, LOC105852125, LOC101502766,
LOC101502048, LOC105851987, LOC101507057, TRNAT-AGU, LOC101506541, LOC101491494, LOC101493491, LOC105851748, LOC105851884, LOC101494740, LOC101507414, LOC101507108, LOC101507640, LOC101504181, LOC101495393, LOC101511763, LOC101505217, UGT91H8, LOC101506963, LOC101510688, LOC101506402, LOC101508928, LOC101508039, LOC101498103, LOC101490530,
LOC101494954, LOC101514704, LOC101499809, LOC101491564, LOC101497561, LOC101492138, LOC101488753, LOC101508746, LOC101495110, LOC101490457, LOC101514332, LOC101499103, LOC101491800, LOC101507854, LOC101497414, LOC101508388, LOC101500287, LOC105852502, LOC101488844, LOC101500810, LOC101507897, LOC101497432, LOC101496826, LOC101500424, LOC101512871,
LOC101504079, LOC101489916, LOC101510784, LOC101495800, LOC101510159, LOC101505660, LOC105852004, LOC101491581, LOC101509320, LOC101515224, LOC101512152, LOC101506917, LOC101515784, LOC101515146, LOC101506812, LOC101508655, LOC101489362, LOC101499964, LOC101511137, LOC101488630, LOC101500804, LOC101499995, LOC101495858, LOC101509294, LOC101515089,
LOC101488343, LOC101500428, LOC105852394, LOC101488624, LOC101504386, LOC105852738, LOC101494546, LOC101490445, LOC101502228, LOC101512524, LOC101490712, LOC101514444, LOC101499112, LOC101496935, LOC101511571, LOC105852142, LOC101515225, LOC101504838, LOC105851267, LOC101504391, LOC105852076, LOC101494574, LOC101504014, LOC101511544, LOC105852728,
LOC105851156, LOC105851154, LOC101498233, LOC101488539, LOC101510213, LOC101504403, LOC101506234, LOC101509327, LOC101498146, LOC101498230, LOC101512448, LOC101514650, LOC101514770, LOC101491186, LOC101504176, LOC105851917, LOC101507293, LOC101498327, LOC101499469, LOC101507008, LOC101499483, LOC101504278, LOC101491396, LOC101490658, LOC101513956,
LOC101506728, LOC101497384, LOC105851188, LOC101513294, LOC101490295, LOC101489112, LOC101507115, LOC105851162, LOC101497762, LOC101515678, LOC101491339, LOC105851149, LOC101491191, LOC101489557, LOC101491881, LOC101507812, LOC101498544, LOC101497380, LOC101500990, LOC105852616, LOC101501633, LOC105851215, LOC101508095, LOC101497343, LOC101493279,
LOC101490311, LOC101509869, LOC101511390, LOC105851712, LOC101493780, LOC101491320, LOC101494317, LOC101507568, LOC101491164, LOC101498624, LOC101507239, LOC101513365, LOC101490617, LOC101492711, LOC101494565, LOC105851533, LOC101499296, LOC101496714, LOC101515767, LOC101511235, LOC101494339, LOC101502535, LOC101492663, LOC101489415, LOC105852797,
LOC105852131, LOC101508112, LOC101493132, LOC101504618, LOC101514528, MPK1, LOC101512548, LOC105851457, LOC101498996, LOC101489742, LOC101503174, LOC105853022, LOC101491650, LOC101515022, AP2, LOC101510358, LOC101512181, LOC101501885, LOC101489158, LOC101511643, LOC101514087, LOC101495675, LOC101514857, LOC101514701, LOC101491384,
LOC101492588, LOC101490992, LOC101510230, LOC101493652, LOC101498694, LOC101509258, LOC101489041, LOC101495104, LOC101494237, LOC101493656, LOC101489604, LOC101489335, LOC101501722, LOC101489289, LOC101504161, LOC101508352, LOC101503517, LOC101514454, LOC101498776, LOC101513565, LOC101504623, LOC101514065, LOC101513038, LOC101500999, LOC101503200,
LOC101490488, LOC105851709, LOC101491311, LOC101492779, LOC101508302, LOC101508807, LOC101495964, LOC101500204, LOC105851396, LOC101488401, LOC101513060, LOC101502544, LOC101499063, LOC101497316, LOC101511273, LOC101511646, LOC105852978, LOC101500672, LOC101495428, LOC101515615, LOC101490943, LOC101514229, LOC101506687, LOC101511319, LOC105852568,
LOC105852428, LOC101507499, LOC101495207, LOC101513164, LOC105853137, LOC105851635, LOC105851260, LOC101501844, LOC105852661, LOC101501871, LOC101504918, LOC101490895, LOC101508959, LOC101500757, LOC101509033, LOC101509306, LOC101491525, LOC101497093, LOC101491233, LOC101488995, LOC105851341, LOC101499094, LOC101498113, LOC101488617, LOC101489801,
LOC101506481, LOC105852565, LOC101491528, LOC101494334, LOC101492345, LOC101510663, LOC101506629, LOC101502834, LOC101499802, LOC101513219, LOC101501391, LOC101509761, LOC105852950, LOC101501606, LOC105852851, LOC101505630, LOC101498907, LOC101499883, LOC101510038, LOC101511655, LOC101495034, LOC101510139, LOC101501125, LOC101488571, LOC105851286,
LOC101513463, LOC105852928, LOC101508505, LOC101488987, LOC101500669, LOC101495734, LOC101506701, LOC101510450, LOC105851195, LOC105852890, LOC101488648, LOC101515040, LOC101498097, LOC101512278, LOC101506193, LOC101504708, LOC101490825, LOC101513890, LOC101492862
